Pathway: Arginine biosynthesis - Clostridium saccharobutylicum
KEGG pathway csb00220
Organism: Clostridium saccharobutylicum (Prokaryotes > Bacteria > Clostridia > Clostridium)
Genes are placed on KEGG's reference pathway by orthology. The organism may not use every step.
Class: Metabolism > Amino acid metabolism

## Ornithine biosynthesis, glutamate => ornithine (module M00028, complete in this genome)
Step 1: L-Glutamate => N-Acetyl-L-glutamate. Acetyl-CoA + L-Glutamate <=> CoA + N-Acetyl-L-glutamate (R00259, EC 2.3.1.1). Catalysed by glutamate N-acetyltransferase / amino-acid N-acetyltransferase: argJ (CLSA_c07170); N-acetylglutamate synthase: CLSA_c16040.
Step 2: N-Acetyl-L-glutamate => N-Acetyl-L-glutamate 5-phosphate. ATP + N-Acetyl-L-glutamate <=> ADP + N-Acetyl-L-glutamate 5-phosphate (R02649, EC 2.7.2.8). Catalysed by acetylglutamate kinase: argB (CLSA_c07160).
Step 3: N-Acetyl-L-glutamate 5-phosphate => N-Acetyl-L-glutamate 5-semialdehyde. N-Acetyl-L-glutamate 5-semialdehyde + Orthophosphate + NADP+ <=> N-Acetyl-L-glutamate 5-phosphate + NADPH + H+ (R03443, EC 1.2.1.38). Catalysed by N-acetyl-gamma-glutamyl-phosphate reductase: argC (CLSA_c07180).
Step 4: N-Acetyl-L-glutamate 5-semialdehyde => N-Acetylornithine. N-Acetylornithine + 2-Oxoglutarate <=> N-Acetyl-L-glutamate 5-semialdehyde + L-Glutamate (R02283, EC 2.6.1.11). Catalysed by acetylornithine/N-succinyldiaminopimelate aminotransferase: argD (CLSA_c07150).
Step 5: N-Acetylornithine <=> L-Ornithine. N-Acetylornithine + L-Glutamate <=> L-Ornithine + N-Acetyl-L-glutamate (R02282, EC 2.3.1.35). Catalysed by glutamate N-acetyltransferase / amino-acid N-acetyltransferase: argJ.

## Arginine biosynthesis, ornithine => arginine (module M00844, complete in this genome)
Step 1: Carbamoyl phosphate + L-Ornithine => L-Citrulline. Carbamoyl phosphate + L-Ornithine <=> Orthophosphate + L-Citrulline (R01398, EC 2.1.3.3). Catalysed by ornithine carbamoyltransferase: argF (CLSA_c07140), arcB2 (CLSA_c24000).
Step 2: L-Citrulline + L-Aspartate => N-(L-Arginino)succinate. ATP + L-Citrulline + L-Aspartate <=> AMP + Diphosphate + N-(L-Arginino)succinate (R01954, EC 6.3.4.5). Catalysed by argininosuccinate synthase: argG (CLSA_c07200).
Step 3: N-(L-Arginino)succinate => L-Arginine + Fumarate. N-(L-Arginino)succinate <=> Fumarate + L-Arginine (R01086, EC 4.3.2.1). Catalysed by argininosuccinate lyase: argH (CLSA_c07190).

## Ornithine-ammonia cycle (module M00978, partly present)
Step 1: Ammonia => L-Glutamine. ATP + L-Glutamate + Ammonia <=> ADP + Orthophosphate + L-Glutamine (R00253, EC 6.3.1.2). Catalysed by glutamine synthetase: glnA1 (CLSA_c11610), glnA2 (CLSA_c25660).
Step 2: L-Glutamine => Carbamoyl phosphate. 2 ATP + L-Glutamine + HCO3- + H2O <=> 2 ADP + Orthophosphate + L-Glutamate + Carbamoyl phosphate (R00575, EC 6.3.5.5). Catalysed by carbamoyl-phosphate synthase large subunit: carB (CLSA_c00440); carbamoyl-phosphate synthase small subunit: carA (CLSA_c00430).
Step 3: Carbamoyl phosphate => L-Citrulline. Reaction R01398 (argF, arcB2), as in step 1 of module M00844.
Step 4: L-Citrulline => N-(L-Arginino)succinate. Reaction R01954 (argG), as in step 2 of module M00844.
Step 5: N-(L-Arginino)succinate => L-Arginine. Reaction R01086 (argH), as in step 3 of module M00844.
Step 6: L-Arginine => CO2 + Ammonia. Reaction R13308. No gene is listed for this step.

## Further reactions
  L-Glutamine => Ammonia. L-Glutamine + H2O <=> L-Glutamate + Ammonia (R00256, EC 6.3.5.5). Catalysed by carbamoyl-phosphate synthase large subunit: carB; carbamoyl-phosphate synthase small subunit: carA.
  2-Oxoglutarate => L-Glutamate. L-Aspartate + 2-Oxoglutarate <=> Oxaloacetate + L-Glutamate (R00355, EC 2.6.1.1). Catalysed by aspartate aminotransferase: aspB (CLSA_c39880); aspartate aminotransferase: yhdR (CLSA_c17830).

## Modules complete in this genome
  Ornithine biosynthesis, glutamate => ornithine (M00028)
  Arginine biosynthesis, ornithine => arginine (M00844)
